Aminoacyl-tRNA biosynthesis - Trichlorobacter ammonificans
KEGG pathway tamm00970
Organism: Trichlorobacter ammonificans (Prokaryotes > Bacteria > Thermodesulfobacteriota > Trichlorobacter)
The steps and any description are KEGG's general ones. This genome's genes are matched to them by orthology.
Class: Genetic Information Processing > Translation

## Reactions
L-Tyrosine => L-Tyrosyl-tRNA(Tyr). ATP + L-Tyrosine + tRNA(Tyr) <=> AMP + Diphosphate + L-Tyrosyl-tRNA(Tyr) (R02918, EC 6.1.1.1). Catalysed by tyrosyl-tRNA synthetase: tyrS (GEAMG1_2857).
L-Alanine => L-Alanyl-tRNA. ATP + L-Alanine + tRNA(Ala) <=> AMP + Diphosphate + L-Alanyl-tRNA (R03038, EC 6.1.1.7). Catalysed by alanyl-tRNA synthetase: alaS (GEAMG1_2588).
L-Arginine => L-Arginyl-tRNA(Arg). ATP + L-Arginine + tRNA(Arg) <=> AMP + Diphosphate + L-Arginyl-tRNA(Arg) (R03646, EC 6.1.1.19). Catalysed by arginyl-tRNA synthetase: argS (GEAMG1_1047).
L-Asparagine => L-Asparaginyl-tRNA(Asn). ATP + L-Asparagine + tRNA(Asn) <=> AMP + Diphosphate + L-Asparaginyl-tRNA(Asn) (R03648, EC 6.1.1.22). Catalysed by asparaginyl-tRNA synthetase: asnS (GEAMG1_2036).
L-Asparaginyl-tRNA(Asn) => L-Aspartyl-tRNA(Asn). L-Asparaginyl-tRNA(Asn) + L-Glutamate + Orthophosphate + ADP <=> L-Aspartyl-tRNA(Asn) + L-Glutamine + ATP + H2O (R04212, EC 6.3.5.6). Catalysed by aspartyl-tRNA(Asn)/glutamyl-tRNA(Gln) amidotransferase subunit A: gatA (GEAMG1_2341); aspartyl-tRNA(Asn)/glutamyl-tRNA(Gln) amidotransferase subunit B: gatB (GEAMG1_2342); aspartyl-tRNA(Asn)/glutamyl-tRNA(Gln) amidotransferase subunit C: gatC (GEAMG1_2340).
L-Cysteine => L-Cysteinyl-tRNA(Cys). ATP + L-Cysteine + tRNA(Cys) <=> AMP + Diphosphate + L-Cysteinyl-tRNA(Cys) (R03650, EC 6.1.1.16). Catalysed by cysteinyl-tRNA synthetase: cysS (GEAMG1_2760).
L-Glutamine => Glutaminyl-tRNA. ATP + L-Glutamine + tRNA(Gln) <=> AMP + Diphosphate + Glutaminyl-tRNA (R03652, EC 6.1.1.18). Catalysed by glutaminyl-tRNA synthetase: glnS (GEAMG1_1339).
Glutaminyl-tRNA => L-Glutamyl-tRNA(Gln). Glutaminyl-tRNA + L-Glutamate + Orthophosphate + ADP <=> L-Glutamyl-tRNA(Gln) + L-Glutamine + ATP + H2O (R03905, EC 6.3.5.7). Catalysed by aspartyl-tRNA(Asn)/glutamyl-tRNA(Gln) amidotransferase subunit A: gatA; aspartyl-tRNA(Asn)/glutamyl-tRNA(Gln) amidotransferase subunit B: gatB; aspartyl-tRNA(Asn)/glutamyl-tRNA(Gln) amidotransferase subunit C: gatC.
Glycine => Glycyl-tRNA(Gly). ATP + Glycine + tRNA(Gly) <=> AMP + Diphosphate + Glycyl-tRNA(Gly) (R03654, EC 6.1.1.14). Catalysed by glycyl-tRNA synthetase alpha chain: glyQ (GEAMG1_2012); glycyl-tRNA synthetase beta chain: glyS (GEAMG1_2011).
L-Histidine => L-Histidyl-tRNA(His). ATP + L-Histidine + tRNA(His) <=> AMP + Diphosphate + L-Histidyl-tRNA(His) (R03655, EC 6.1.1.21). Catalysed by histidyl-tRNA synthetase: hisS (GEAMG1_1784).
L-Isoleucine => L-Isoleucyl-tRNA(Ile). ATP + L-Isoleucine + tRNA(Ile) <=> AMP + Diphosphate + L-Isoleucyl-tRNA(Ile) (R03656, EC 6.1.1.5). Catalysed by isoleucyl-tRNA synthetase: ileS (GEAMG1_0534).
L-Leucine => L-Leucyl-tRNA. ATP + L-Leucine + tRNA(Leu) <=> AMP + Diphosphate + L-Leucyl-tRNA (R03657, EC 6.1.1.4). Catalysed by leucyl-tRNA synthetase: leuS (GEAMG1_1351).
L-Lysine => L-Lysyl-tRNA. ATP + L-Lysine + tRNA(Lys) <=> AMP + Diphosphate + L-Lysyl-tRNA (R03658, EC 6.1.1.6). Catalysed by lysyl-tRNA synthetase, class II: lysS (GEAMG1_0704).
L-Methionine => L-Methionyl-tRNA. ATP + L-Methionine + tRNA(Met) <=> AMP + Diphosphate + L-Methionyl-tRNA (R03659, EC 6.1.1.10). Catalysed by methionyl-tRNA synthetase: metG (GEAMG1_1685).
L-Methionyl-tRNA + 10-Formyltetrahydrofolate <=> Tetrahydrofolate + N-Formylmethionyl-tRNA (R03940, EC 2.1.2.9). Catalysed by methionyl-tRNA formyltransferase: fmt (GEAMG1_2392).
L-Phenylalanine => L-Phenylalanyl-tRNA(Phe). ATP + L-Phenylalanine + tRNA(Phe) <=> AMP + Diphosphate + L-Phenylalanyl-tRNA(Phe) (R03660, EC 6.1.1.20). Catalysed by phenylalanyl-tRNA synthetase alpha chain: pheS (GEAMG1_1692); phenylalanyl-tRNA synthetase beta chain: pheT (GEAMG1_1691).
L-Proline => L-Prolyl-tRNA(Pro). ATP + L-Proline + tRNA(Pro) <=> AMP + Diphosphate + L-Prolyl-tRNA(Pro) (R03661, EC 6.1.1.15). Catalysed by prolyl-tRNA synthetase: proS (GEAMG1_1326).
L-Serine => L-Seryl-tRNA(Ser). ATP + L-Serine + tRNA(Ser) <=> AMP + Diphosphate + L-Seryl-tRNA(Ser) (R03662, EC 6.1.1.11). Catalysed by seryl-tRNA synthetase: serS (GEAMG1_0154).
L-Threonine => L-Threonyl-tRNA(Thr). ATP + L-Threonine + tRNA(Thr) <=> AMP + Diphosphate + L-Threonyl-tRNA(Thr) (R03663, EC 6.1.1.3). Catalysed by threonyl-tRNA synthetase: thrS (GEAMG1_1696).
L-Tryptophan => L-Tryptophanyl-tRNA(Trp). ATP + L-Tryptophan + tRNA(Trp) <=> AMP + Diphosphate + L-Tryptophanyl-tRNA(Trp) (R03664, EC 6.1.1.2). Catalysed by tryptophanyl-tRNA synthetase: trpS (GEAMG1_1875).
L-Valine => L-Valyl-tRNA(Val). ATP + L-Valine + tRNA(Val) <=> AMP + Diphosphate + L-Valyl-tRNA(Val) (R03665, EC 6.1.1.9). Catalysed by valyl-tRNA synthetase: valS (GEAMG1_1117).
L-Aspartate => L-Aspartyl-tRNA(Asp). tRNA(Asp) + L-Aspartate + ATP <=> L-Aspartyl-tRNA(Asp) + Diphosphate + AMP (R05577, EC 6.1.1.12). Catalysed by aspartyl-tRNA synthetase: aspS (GEAMG1_0865).
L-Glutamate => L-Glutamyl-tRNA(Glu). tRNA(Glu) + L-Glutamate + ATP <=> L-Glutamyl-tRNA(Glu) + Diphosphate + AMP (R05578, EC 6.1.1.17). Catalysed by glutamyl-tRNA synthetase: gltX (GEAMG1_0010).
L-Serine => L-Seryl-tRNA(Sec). ATP + L-Serine + tRNA(Sec) <=> AMP + Diphosphate + L-Seryl-tRNA(Sec) (R08218, EC 6.1.1.11). Catalysed by seryl-tRNA synthetase: serS.
L-Seryl-tRNA(Sec) => L-Selenocysteinyl-tRNA(Sec). L-Seryl-tRNA(Sec) + Selenophosphoric acid <=> L-Selenocysteinyl-tRNA(Sec) + Orthophosphate (R08219, EC 2.9.1.1). Catalysed by L-seryl-tRNA(Ser) seleniumtransferase: selA (GEAMG1_0616).

## Other genes on the map
GEAMG1_TRNA45: tRNA-Asn [K14220]
